3-deoxy-D-manno-octulosonate biosynthesis in Chitinimonas arctica

Class: Carbohydrate biosynthesis. Proteins placed by automatic annotation (unreviewed entries).

Sub-pathway: 3-deoxy-D-manno-octulosonate from D-ribulose 5-phosphate
Step 2 of 3: 3-deoxy-8-phosphooctulonate synthase (EC 2.5.1.55). Genes: kdsA (FNU76_01335, A0A516SAC9)
  D-arabinose 5-phosphate + phosphoenolpyruvate + H2O = 3-deoxy-alpha-D-manno-2-octulosonate-8-phosphate + phosphate [RHEA:14053]
